7,8-dihydroneopterin triphosphate biosynthesis in Lactobacillus iners DSM 13335

Class: Cofactor biosynthesis. Proteins placed by automatic annotation (unreviewed entries).

Sub-pathway: 7,8-dihydroneopterin triphosphate from GTP
Step 1 of 1: GTP cyclohydrolase I (EC 3.5.4.16). Genes: folE (HMPREF0520_1055, C8PD85)
  GTP + H2O = 7,8-dihydroneopterin 3'-triphosphate + formate + H(+) [RHEA:17473]
